A KEGG organism pathway
Organism: Brevibacillus aydinogluensis (Prokaryotes > Bacteria > Bacilli > Brevibacillus)
The steps and any description are KEGG's general ones. This genome's genes are matched to them by orthology.
Only part of this genome's gene assignments is listed here.

Reactions
Chorismate <=> Isochorismate (R01717, EC 5.4.4.2). Catalysed by isochorismate synthase: dhbC (BSPP4475_17620).
Isochorismate => (2S,3S)-2,3-Dihydro-2,3-dihydroxybenzoate. Isochorismate + H2O <=> (2S,3S)-2,3-Dihydro-2,3-dihydroxybenzoate + Pyruvate (R03037, EC 3.3.2.1). Catalysed by bifunctional isochorismate lyase / aryl carrier protein: BSPP4475_17610.
(2S,3S)-2,3-Dihydro-2,3-dihydroxybenzoate => 2,3-Dihydroxybenzoate. (2S,3S)-2,3-Dihydro-2,3-dihydroxybenzoate + NAD+ <=> 2,3-Dihydroxybenzoate + NADH + H+ (R01505, EC 1.3.1.28). Catalysed by 2,3-dihydro-2,3-dihydroxybenzoate dehydrogenase: BSPP4475_17625.
2,3-Dihydroxybenzoate => Enterochelin. 6 ATP + 3 2,3-Dihydroxybenzoate + 3 L-Serine <=> Enterochelin + 6 AMP + 6 Diphosphate (R07644, EC 6.3.2.14). Catalysed by bifunctional isochorismate lyase / aryl carrier protein: BSPP4475_17610; 2,3-dihydroxybenzoate---[aryl-carrier protein] ligase: BSPP4475_17615.

Other genes on the map
BSPP4475_17605: Non-ribosomal peptide synthetase [K04780; EC 6.2.1.66]

The pathway described above: Biosynthesis of siderophore group nonribosomal peptides - Brevibacillus aydinogluensis
KEGG pathway bayd01053
Class: Metabolism > Metabolism of terpenoids and polyketides
